One subsystem of AGORA2 Bifidobacterium longum BXY01, a genome-scale metabolic model of Bifidobacterium longum BXY01, version 2.01: 159 reactions and 102 genes.

- ATP + Water → ADP + proton + hydrogenphosphate in the cytosol. Demand for ATP, Cytosolic, no gene assigned. MetaNetX MNXR892.
- → DNA replication in the cytosol. DNA replication, encoded by Bifidobacterium_longum_BXY01__.RAST.CDS.6 and Bifidobacterium_longum_BXY01__.RAST.CDS.169 and unknown gene and Bifidobacterium_longum_BXY01__.RAST.CDS.1232 and unknown gene and Bifidobacterium_longum_BXY01__.RAST.CDS.1237 and Bifidobacterium_longum_BXY01__.RAST.CDS.1333 and Bifidobacterium_longum_BXY01__.RAST.CDS.1296 and Bifidobacterium_longum_BXY01__.RAST.CDS.1579 and Bifidobacterium_longum_BXY01__.RAST.CDS.157 and (Bifidobacterium_longum_BXY01__.RAST.CDS.261 or Bifidobacterium_longum_BXY01__.RAST.CDS.1657) and Bifidobacterium_longum_BXY01__.RAST.CDS.903 and Bifidobacterium_longum_BXY01__.RAST.CDS.583 and Bifidobacterium_longum_BXY01__.RAST.CDS.1297 and Bifidobacterium_longum_BXY01__.RAST.CDS.1498 and Bifidobacterium_longum_BXY01__.RAST.CDS.1191 and Bifidobacterium_longum_BXY01__.RAST.CDS.1 and unknown gene and Bifidobacterium_longum_BXY01__.RAST.CDS.171 and Bifidobacterium_longum_BXY01__.RAST.CDS.7 and Bifidobacterium_longum_BXY01__.RAST.CDS.3 and Bifidobacterium_longum_BXY01__.RAST.CDS.1412 and unknown gene.
- → Protein biosynthesis in the cytosol. Protein biosynthesis, encoded by Bifidobacterium_longum_BXY01__.RAST.CDS.1820 and Bifidobacterium_longum_BXY01__.RAST.CDS.1110 and Bifidobacterium_longum_BXY01__.RAST.CDS.950 and Bifidobacterium_longum_BXY01__.RAST.CDS.403 and Bifidobacterium_longum_BXY01__.RAST.CDS.1840 and Bifidobacterium_longum_BXY01__.RAST.CDS.1531 and Bifidobacterium_longum_BXY01__.RAST.CDS.1826 and Bifidobacterium_longum_BXY01__.RAST.CDS.1819 and Bifidobacterium_longum_BXY01__.RAST.CDS.1876 and Bifidobacterium_longum_BXY01__.RAST.CDS.1931 and Bifidobacterium_longum_BXY01__.RAST.CDS.682 and Bifidobacterium_longum_BXY01__.RAST.CDS.1841 and Bifidobacterium_longum_BXY01__.RAST.CDS.1836 and Bifidobacterium_longum_BXY01__.RAST.CDS.1827 and Bifidobacterium_longum_BXY01__.RAST.CDS.1597 and Bifidobacterium_longum_BXY01__.RAST.CDS.1843 and Bifidobacterium_longum_BXY01__.RAST.CDS.637 and Bifidobacterium_longum_BXY01__.RAST.CDS.1825 and Bifidobacterium_longum_BXY01__.RAST.CDS.275 and Bifidobacterium_longum_BXY01__.RAST.CDS.1532 and Bifidobacterium_longum_BXY01__.RAST.CDS.2143 and Bifidobacterium_longum_BXY01__.RAST.CDS.1912 and Bifidobacterium_longum_BXY01__.RAST.CDS.1835 and Bifidobacterium_longum_BXY01__.RAST.CDS.1581 and Bifidobacterium_longum_BXY01__.RAST.CDS.1904 and Bifidobacterium_longum_BXY01__.RAST.CDS.1787 and Bifidobacterium_longum_BXY01__.RAST.CDS.1833 and Bifidobacterium_longum_BXY01__.RAST.CDS.1828 and unknown gene and Bifidobacterium_longum_BXY01__.RAST.CDS.698 and Bifidobacterium_longum_BXY01__.RAST.CDS.1881 and unknown gene and Bifidobacterium_longum_BXY01__.RAST.CDS.273 and Bifidobacterium_longum_BXY01__.RAST.CDS.681 and Bifidobacterium_longum_BXY01__.RAST.CDS.423 and Bifidobacterium_longum_BXY01__.RAST.CDS.1162 and Bifidobacterium_longum_BXY01__.RAST.CDS.1844 and Bifidobacterium_longum_BXY01__.RAST.CDS.1832 and Bifidobacterium_longum_BXY01__.RAST.CDS.1816 and Bifidobacterium_longum_BXY01__.RAST.CDS.340 and Bifidobacterium_longum_BXY01__.RAST.CDS.1864 and Bifidobacterium_longum_BXY01__.RAST.CDS.1830 and Bifidobacterium_longum_BXY01__.RAST.CDS.1301 and Bifidobacterium_longum_BXY01__.RAST.CDS.1839 and Bifidobacterium_longum_BXY01__.RAST.CDS.192 and Bifidobacterium_longum_BXY01__.RAST.CDS.274 and Bifidobacterium_longum_BXY01__.RAST.CDS.907 and Bifidobacterium_longum_BXY01__.RAST.CDS.918 and Bifidobacterium_longum_BXY01__.RAST.CDS.1194 and Bifidobacterium_longum_BXY01__.RAST.CDS.638 and Bifidobacterium_longum_BXY01__.RAST.CDS.260 and Bifidobacterium_longum_BXY01__.RAST.CDS.1837 and Bifidobacterium_longum_BXY01__.RAST.CDS.1719 and Bifidobacterium_longum_BXY01__.RAST.CDS.262 and Bifidobacterium_longum_BXY01__.RAST.CDS.396 and Bifidobacterium_longum_BXY01__.RAST.CDS.1851 and Bifidobacterium_longum_BXY01__.RAST.CDS.1838 and Bifidobacterium_longum_BXY01__.RAST.CDS.284 and Bifidobacterium_longum_BXY01__.RAST.CDS.1834 and Bifidobacterium_longum_BXY01__.RAST.CDS.385 and Bifidobacterium_longum_BXY01__.RAST.CDS.1824 and Bifidobacterium_longum_BXY01__.RAST.CDS.1842 and Bifidobacterium_longum_BXY01__.RAST.CDS.1829 and Bifidobacterium_longum_BXY01__.RAST.CDS.1850 and Bifidobacterium_longum_BXY01__.RAST.CDS.45 and unknown gene and Bifidobacterium_longum_BXY01__.RAST.CDS.2038 and Bifidobacterium_longum_BXY01__.RAST.CDS.1758 and unknown gene and Bifidobacterium_longum_BXY01__.RAST.CDS.1670 and Bifidobacterium_longum_BXY01__.RAST.CDS.1911 and Bifidobacterium_longum_BXY01__.RAST.CDS.1831 and unknown gene and Bifidobacterium_longum_BXY01__.RAST.CDS.1877 and Bifidobacterium_longum_BXY01__.RAST.CDS.1818 and Bifidobacterium_longum_BXY01__.RAST.CDS.1300 and Bifidobacterium_longum_BXY01__.RAST.CDS.263.
- → RNA transcription in the cytosol. RNA transcription, encoded by Bifidobacterium_longum_BXY01__.RAST.CDS.2132 and Bifidobacterium_longum_BXY01__.RAST.CDS.2142 and Bifidobacterium_longum_BXY01__.RAST.CDS.1817 and Bifidobacterium_longum_BXY01__.RAST.CDS.501 and Bifidobacterium_longum_BXY01__.RAST.CDS.498 and Bifidobacterium_longum_BXY01__.RAST.CDS.1808 and Bifidobacterium_longum_BXY01__.RAST.CDS.1238 and Bifidobacterium_longum_BXY01__.RAST.CDS.502 and Bifidobacterium_longum_BXY01__.RAST.CDS.353 and unknown genes and Bifidobacterium_longum_BXY01__.RAST.CDS.402 and unknown gene.
Boundary reactions, cytosol, leaves the system: 4-Hydroxy-benzyl alcohol; 5-deoxyribose; 5-Methylthio-D-ribose; glycolaldehyde; Menaquinol 7; Menaquinol 8.
Boundary reactions, cytosol, both ways: 4,5-dihydroxy-2,3-pentanedione; Produced biomass; Peptidoglycan polymer (n-1 subunits); 5,6-Dimethylbenzimidazole.
Boundary reactions, extracellular space, both ways: (S)-propane-1,2-diol; meso-2,6-Diaminoheptanedioate; 4-Aminobutanoate; 4-Aminobenzoate; 5-Methyltetrahydrofolate; chenodeoxycholate; lithocholate; taurolithocholate; glycolithocholate; Glycodeoxycholic Acid; Valeric Acid; Acetate; Acetaldehyde; N-acetyl-D-glucosamine; Adenine; Adenosylcobalamin; L-alanyl-L-aspartate; L-alanyl-L-glutamine; L-alanyl-L-glutamate; L-alanylglycine; L-alanyl-L-histidine; L-alanyl-L-leucine; L-alanyl-L-threonine; L-arabinose; Larch arabinogalactan; Arabinotriose; Arbutin; Biotin; n-butylamine; calcium(2+); Cob(I)alamin; Cadmium; L-cysteinylglycine; Cholate; Chloride; Carbon dioxide; Co2+; Cu2+; L-cysteine; deoxycholic acid; Dextrin; glycochenodeoxycholate; Dimethylamine; 2-deoxy-D-ribose; Ethanol; Fe2+; Fe3+; Folate; Formate; D-Fructose; Fumarate; D-Galactose; D-Galactosamine; galactitol; D-Glucosamine; glycocholate; D-glucose; D-glucuronate; Glycine; Glycyl-L-asparagine; Glycyl-L-aspartate; Glycerol; Glycerol 3-phosphate; Gly-Cys; Glycyl-L-glutamine; Glycyl-L-glutamate; Glycylleucine; Glycyl-L-methionine; Glycylphenylalanine; Glycylproline; Glycyl-L-tyrosine; proton; Water; Hydrogen sulfide; Hg2+; L-histidine; Hypoxanthine; L-isoleucine; Isomaltose, Brachiose; potassium; Kestose (2 fru, 1 glc inulin-type fructo-oligosaccharide); Kestopentaose (4 fru, 1 glc inulin-type fructo-oligosaccharide); Kestotetraose (3 fru, 1 glc inulin-type fructo-oligosaccharide); L-lactate; Lactose; L-leucine; Maltose; Maltohexaose; maltotriose; D-Mannose; mannotriose (beta-1,4); Melibiose; D-Methionine; L-methionine; L-methionyl-L-alanine; L-methionine-R-sulfoxide; L-Methionine Sulfoxide; magnesium; Mn2+; D-Mannitol; Menaquinone 7; Menaquinone 8; Sodium; Ammonium; L-Norvaline; O2; octadecanoate (n-C18:0); Lead; 2-phenylethanamine; L-phenylalanine; Protoheme; hydrogenphosphate; Diphosphate; L-proline; Pyridoxamine; Pyridoxal; Pyridoxine; Raffinose; D-ribose; Riboflavin; L-Rhamnose; Salicin; D-glucitol; L-serine; sulfate; Spermidine; Stachyose; Succinate; Sucrose; Taurine; taurocholate; taurochenodeoxycholate; Taurodeoxycholic acid; 5,6,7,8-Tetrahydrofolate; Thiamin; Trehalose; L-tryptophan; D-Turanose; L-tyrosine; Urea; L-valine; Xanthine; aldehydo-D-xylose; Xylooligosaccharide, xylotetraose; Zinc.

Genes: Bifidobacterium_longum_BXY01__.RAST.CDS.6, Bifidobacterium_longum_BXY01__.RAST.CDS.169, Bifidobacterium_longum_BXY01__.RAST.CDS.1232, Bifidobacterium_longum_BXY01__.RAST.CDS.1237, Bifidobacterium_longum_BXY01__.RAST.CDS.1333, Bifidobacterium_longum_BXY01__.RAST.CDS.1296, Bifidobacterium_longum_BXY01__.RAST.CDS.1579, Bifidobacterium_longum_BXY01__.RAST.CDS.157, Bifidobacterium_longum_BXY01__.RAST.CDS.261, Bifidobacterium_longum_BXY01__.RAST.CDS.1657, Bifidobacterium_longum_BXY01__.RAST.CDS.903, Bifidobacterium_longum_BXY01__.RAST.CDS.583, Bifidobacterium_longum_BXY01__.RAST.CDS.1297, Bifidobacterium_longum_BXY01__.RAST.CDS.1498, Bifidobacterium_longum_BXY01__.RAST.CDS.1191, Bifidobacterium_longum_BXY01__.RAST.CDS.1, Bifidobacterium_longum_BXY01__.RAST.CDS.171, Bifidobacterium_longum_BXY01__.RAST.CDS.7, Bifidobacterium_longum_BXY01__.RAST.CDS.3, Bifidobacterium_longum_BXY01__.RAST.CDS.1412, Bifidobacterium_longum_BXY01__.RAST.CDS.1820, Bifidobacterium_longum_BXY01__.RAST.CDS.1110, Bifidobacterium_longum_BXY01__.RAST.CDS.950, Bifidobacterium_longum_BXY01__.RAST.CDS.403, Bifidobacterium_longum_BXY01__.RAST.CDS.1840, Bifidobacterium_longum_BXY01__.RAST.CDS.1531, Bifidobacterium_longum_BXY01__.RAST.CDS.1826, Bifidobacterium_longum_BXY01__.RAST.CDS.1819, Bifidobacterium_longum_BXY01__.RAST.CDS.1876, Bifidobacterium_longum_BXY01__.RAST.CDS.1931, Bifidobacterium_longum_BXY01__.RAST.CDS.682, Bifidobacterium_longum_BXY01__.RAST.CDS.1841, Bifidobacterium_longum_BXY01__.RAST.CDS.1836, Bifidobacterium_longum_BXY01__.RAST.CDS.1827, Bifidobacterium_longum_BXY01__.RAST.CDS.1597, Bifidobacterium_longum_BXY01__.RAST.CDS.1843, Bifidobacterium_longum_BXY01__.RAST.CDS.637, Bifidobacterium_longum_BXY01__.RAST.CDS.1825, Bifidobacterium_longum_BXY01__.RAST.CDS.275, Bifidobacterium_longum_BXY01__.RAST.CDS.1532, Bifidobacterium_longum_BXY01__.RAST.CDS.2143, Bifidobacterium_longum_BXY01__.RAST.CDS.1912, Bifidobacterium_longum_BXY01__.RAST.CDS.1835, Bifidobacterium_longum_BXY01__.RAST.CDS.1581, Bifidobacterium_longum_BXY01__.RAST.CDS.1904, Bifidobacterium_longum_BXY01__.RAST.CDS.1787, Bifidobacterium_longum_BXY01__.RAST.CDS.1833, Bifidobacterium_longum_BXY01__.RAST.CDS.1828, Bifidobacterium_longum_BXY01__.RAST.CDS.698, Bifidobacterium_longum_BXY01__.RAST.CDS.1881, Bifidobacterium_longum_BXY01__.RAST.CDS.273, Bifidobacterium_longum_BXY01__.RAST.CDS.681, Bifidobacterium_longum_BXY01__.RAST.CDS.423, Bifidobacterium_longum_BXY01__.RAST.CDS.1162, Bifidobacterium_longum_BXY01__.RAST.CDS.1844, Bifidobacterium_longum_BXY01__.RAST.CDS.1832, Bifidobacterium_longum_BXY01__.RAST.CDS.1816, Bifidobacterium_longum_BXY01__.RAST.CDS.340, Bifidobacterium_longum_BXY01__.RAST.CDS.1864, Bifidobacterium_longum_BXY01__.RAST.CDS.1830, Bifidobacterium_longum_BXY01__.RAST.CDS.1301, Bifidobacterium_longum_BXY01__.RAST.CDS.1839, Bifidobacterium_longum_BXY01__.RAST.CDS.192, Bifidobacterium_longum_BXY01__.RAST.CDS.274, Bifidobacterium_longum_BXY01__.RAST.CDS.907, Bifidobacterium_longum_BXY01__.RAST.CDS.918, Bifidobacterium_longum_BXY01__.RAST.CDS.1194, Bifidobacterium_longum_BXY01__.RAST.CDS.638, Bifidobacterium_longum_BXY01__.RAST.CDS.260, Bifidobacterium_longum_BXY01__.RAST.CDS.1837, Bifidobacterium_longum_BXY01__.RAST.CDS.1719, Bifidobacterium_longum_BXY01__.RAST.CDS.262, Bifidobacterium_longum_BXY01__.RAST.CDS.396, Bifidobacterium_longum_BXY01__.RAST.CDS.1851, Bifidobacterium_longum_BXY01__.RAST.CDS.1838, Bifidobacterium_longum_BXY01__.RAST.CDS.284, Bifidobacterium_longum_BXY01__.RAST.CDS.1834, Bifidobacterium_longum_BXY01__.RAST.CDS.385, Bifidobacterium_longum_BXY01__.RAST.CDS.1824, Bifidobacterium_longum_BXY01__.RAST.CDS.1842, Bifidobacterium_longum_BXY01__.RAST.CDS.1829, Bifidobacterium_longum_BXY01__.RAST.CDS.1850, Bifidobacterium_longum_BXY01__.RAST.CDS.45, Bifidobacterium_longum_BXY01__.RAST.CDS.2038, Bifidobacterium_longum_BXY01__.RAST.CDS.1758, Bifidobacterium_longum_BXY01__.RAST.CDS.1670, Bifidobacterium_longum_BXY01__.RAST.CDS.1911, Bifidobacterium_longum_BXY01__.RAST.CDS.1831, Bifidobacterium_longum_BXY01__.RAST.CDS.1877, Bifidobacterium_longum_BXY01__.RAST.CDS.1818, Bifidobacterium_longum_BXY01__.RAST.CDS.1300, Bifidobacterium_longum_BXY01__.RAST.CDS.263, Bifidobacterium_longum_BXY01__.RAST.CDS.2132, Bifidobacterium_longum_BXY01__.RAST.CDS.2142, Bifidobacterium_longum_BXY01__.RAST.CDS.1817, Bifidobacterium_longum_BXY01__.RAST.CDS.501, Bifidobacterium_longum_BXY01__.RAST.CDS.498, Bifidobacterium_longum_BXY01__.RAST.CDS.1808, Bifidobacterium_longum_BXY01__.RAST.CDS.1238, Bifidobacterium_longum_BXY01__.RAST.CDS.502, Bifidobacterium_longum_BXY01__.RAST.CDS.353, Bifidobacterium_longum_BXY01__.RAST.CDS.402

Subsystem: Exchange/demand reaction